NAPSA
Organism: Homo sapiens

Predicted complexes listed under this subunit:
1. TPP1, NAPSA [hu.MAP3]
2. NAPSA, CTSD, SCNN1G [hu.MAP]
3. NAPSA, CTSD [hu.MAP2, hu.MAP3]